Cell wall organisation > hemicellulose > xyloglucan > biosynthesis > galacturonosyltransferase (XUT1)
Erigeron canadensis, MapMan bin assignment (PLAZA 5.0)

Identifier: 21.2.1.1.5
Parent bin: Cell wall organisation > hemicellulose > xyloglucan > biosynthesis

Genes assigned to this bin (1):
- ECA233G1555
